# Arginine and proline metabolism - Chondromyces crocatus
KEGG pathway ccro00330
Organism: Chondromyces crocatus (Prokaryotes > Bacteria > Myxococcota > Chondromyces)
Projected from a reference pathway through KEGG orthologs, so not all of it need apply to this organism.
Class: Metabolism > Amino acid metabolism

Proline biosynthesis, glutamate => proline (module M00015, complete in this genome):
(1) L-Glutamate => L-Glutamyl 5-phosphate. ATP + L-Glutamate <=> ADP + L-Glutamyl 5-phosphate (R00239, EC 2.7.2.11). Catalysed by glutamate 5-kinase: proB (CMC5_003860).
(2) L-Glutamyl 5-phosphate => L-Glutamate 5-semialdehyde. L-Glutamate 5-semialdehyde + Orthophosphate + NADP+ <=> L-Glutamyl 5-phosphate + NADPH + H+ (R03313, EC 1.2.1.41). Catalysed by glutamate-5-semialdehyde dehydrogenase: proA (CMC5_045170).
(3) L-Glutamate 5-semialdehyde <=> (S)-1-Pyrroline-5-carboxylate. L-Glutamate 5-semialdehyde <=> (S)-1-Pyrroline-5-carboxylate + H2O (R03314). Non-enzymatic.
(4) (S)-1-Pyrroline-5-carboxylate <=> L-Proline. L-Proline + NADP+ <=> (S)-1-Pyrroline-5-carboxylate + NADPH + H+ (R01251, EC 1.5.1.2). Catalysed by pyrroline-5-carboxylate reductase: proC (CMC5_073740).

Polyamine biosynthesis, arginine => agmatine => putrescine => spermidine (module M00133, partly present):
(1) L-Arginine => Agmatine. L-Arginine <=> Agmatine + CO2 (R00566, EC 4.1.1.19). Catalysed by arginine decarboxylase: speA (CMC5_039220).
(2) Agmatine => Putrescine. Agmatine + H2O <=> Putrescine + Urea (R01157, EC 3.5.3.11). Catalysed by agmatinase: rocF (CMC5_040060), speB (CMC5_053780).
(3) New starting compound: S-Adenosyl-L-methionine => S-Adenosylmethioninamine. Reaction R00178. No gene is listed for this step.
(4) S-Adenosylmethioninamine + Putrescine => Spermidine. S-Adenosylmethioninamine + Putrescine <=> 5'-Methylthioadenosine + Spermidine (R01920, EC 2.5.1.16). Catalysed by spermidine synthase: CMC5_018950, CMC5_029590, speE (CMC5_037230), speE (CMC5_057690), speE (CMC5_073420).

GABA biosynthesis, eukaryotes, putrescine => GABA (module M00135, partly present):
(1) Putrescine => N-Acetylputrescine. Reaction R01156. No gene is listed for this step.
(2) N-Acetylputrescine => N4-Acetylaminobutanal. N-Acetylputrescine + H2O + Oxygen <=> N4-Acetylaminobutanal + Ammonia + Hydrogen peroxide (R04025, EC 1.4.3.4). Catalysed by monoamine oxidase: CMC5_026480, CMC5_058140.
(3) N4-Acetylaminobutanal => 4-Acetamidobutanoate. N4-Acetylaminobutanal + NAD+ + H2O <=> 4-Acetamidobutanoate + NADH + H+ (R05050, EC 1.2.1.3). Catalysed by aldehyde dehydrogenase (NAD+): aldA (CMC5_010990), aldA (CMC5_030260), aldA (CMC5_069450).
(4) 4-Acetamidobutanoate => 4-Aminobutanoate. Reaction R01987. No gene is listed for this step.

Further reactions:
* L-Arginine => N2-Succinyl-L-arginine. Succinyl-CoA + L-Arginine <=> CoA + N2-Succinyl-L-arginine (R00832, EC 2.3.1.109). Catalysed by arginine N-succinyltransferase: CMC5_065610.
* L-Arginine <=> Guanidinoacetate. L-Arginine + Glycine <=> L-Ornithine + Guanidinoacetate (R00565, EC 2.1.4.1). Catalysed by glycine amidinotransferase: CMC5_027020.
* (S)-1-Pyrroline-5-carboxylate <=> L-Proline. L-Proline + NAD+ <=> (S)-1-Pyrroline-5-carboxylate + NADH + H+ (R01248, EC 1.5.1.2). Catalysed by pyrroline-5-carboxylate reductase: proC.
* L-Glutamate 5-semialdehyde => L-Glutamate. L-Glutamate 5-semialdehyde + NADP+ + H2O <=> L-Glutamate + NADPH + H+ (R13148, EC 1.2.1.88). Catalysed by 1-pyrroline-5-carboxylate dehydrogenase: CMC5_058950.
* 4-Guanidinobutanamide => 4-Guanidinobutanoate. 4-Guanidinobutanamide + H2O <=> 4-Guanidinobutanoate + Ammonia (R03180, EC 3.5.1.4). Catalysed by amidase: CMC5_037670.
* 4-Guanidinobutanoate <=> 4-Aminobutanoate. 4-Guanidinobutanoate + H2O <=> 4-Aminobutanoate + Urea (R01990, EC 3.5.3.7). Catalysed by guanidinobutyrase: CMC5_066500, rocF (CMC5_070430).
* 4-Aminobutanoate => 4-Guanidinobutanoate. L-Arginine + 4-Aminobutanoate <=> L-Ornithine + 4-Guanidinobutanoate (R01989, EC 2.1.4.1). Catalysed by glycine amidinotransferase: CMC5_027020.
* Agmatine => N-Carbamoylputrescine. Agmatine + H2O <=> N-Carbamoylputrescine + Ammonia (R01416, EC 3.5.3.12). Catalysed by agmatine deiminase: CMC5_077220.
* 4-Aminobutyraldehyde => 4-Aminobutanoate. 4-Aminobutyraldehyde + NADP+ + H2O <=> 4-Aminobutanoate + NADPH + H+ (R01986, EC 1.2.1.3). Catalysed by aldehyde dehydrogenase (NAD+): aldA.
* 4-Aminobutyraldehyde => 4-Aminobutanoate. 4-Aminobutyraldehyde + NAD+ + H2O <=> 4-Aminobutanoate + NADH + H+ (R02549, EC 1.2.1.3). Catalysed by aldehyde dehydrogenase (NAD+): aldA.
* Creatinine <=> Creatine. Creatinine + H2O <=> Creatine (R01884, EC 3.5.2.10). Catalysed by creatinine amidohydrolase: CMC5_034990.
* L-Glutamate 5-semialdehyde => L-Glutamate. L-Glutamate 5-semialdehyde + NAD+ + H2O <=> L-Glutamate + NADH + H+ (R00245, EC 1.2.1.88). Catalysed by 1-pyrroline-5-carboxylate dehydrogenase: CMC5_058950.
* (S)-1-Pyrroline-5-carboxylate => L-Glutamate. (S)-1-Pyrroline-5-carboxylate + NAD+ + 2 H2O <=> L-Glutamate + NADH + H+ (R00707, EC 1.2.1.88). Catalysed by 1-pyrroline-5-carboxylate dehydrogenase: CMC5_058950.
* L-Proline => Hydroxyproline. L-Proline + 2-Oxoglutarate + Oxygen <=> Hydroxyproline + Succinate + CO2 (R01252, EC 1.14.11.2). Catalysed by prolyl 4-hydroxylase: CMC5_069730.
* L-1-Pyrroline-3-hydroxy-5-carboxylate => Hydroxyproline. Hydroxyproline + NAD+ <=> L-1-Pyrroline-3-hydroxy-5-carboxylate + NADH + H+ (R03291, EC 1.5.1.2). Catalysed by pyrroline-5-carboxylate reductase: proC.
* L-1-Pyrroline-3-hydroxy-5-carboxylate => Hydroxyproline. Hydroxyproline + NADP+ <=> L-1-Pyrroline-3-hydroxy-5-carboxylate + NADPH + H+ (R03293, EC 1.5.1.2). Catalysed by pyrroline-5-carboxylate reductase: proC.
* L-4-Hydroxyglutamate semialdehyde => L-erythro-4-Hydroxyglutamate. L-erythro-4-Hydroxyglutamate + NADH + H+ <=> L-4-Hydroxyglutamate semialdehyde + NAD+ + H2O (R05051, EC 1.2.1.88). Catalysed by 1-pyrroline-5-carboxylate dehydrogenase: CMC5_058950.
* L-erythro-4-Hydroxyglutamate => (4R)-4-Hydroxy-2-oxoglutarate. L-erythro-4-Hydroxyglutamate + 2-Oxoglutarate <=> (4R)-4-Hydroxy-2-oxoglutarate + L-Glutamate (R05052, EC 2.6.1.1). Catalysed by aspartate aminotransferase: CMC5_000580, CMC5_053800, CMC5_059120.
* L-1-Pyrroline-3-hydroxy-5-carboxylate => L-erythro-4-Hydroxyglutamate. L-1-Pyrroline-3-hydroxy-5-carboxylate + NAD+ + 2 H2O <=> L-erythro-4-Hydroxyglutamate + NADH + H+ (R04444, EC 1.2.1.88). Catalysed by 1-pyrroline-5-carboxylate dehydrogenase: CMC5_058950.
* L-1-Pyrroline-3-hydroxy-5-carboxylate => L-erythro-4-Hydroxyglutamate. L-1-Pyrroline-3-hydroxy-5-carboxylate + NADP+ + 2 H2O <=> L-erythro-4-Hydroxyglutamate + NADPH + H+ (R04445, EC 1.2.1.88). Catalysed by 1-pyrroline-5-carboxylate dehydrogenase: CMC5_058950.
* Peptide => L-Proline. Peptide + H2O <=> L-Proline + Peptide (R00135, EC 3.4.11.5). Catalysed by proline iminopeptidase: pip (CMC5_034080).

Compounds on the reference map, across all species:
Peptide; S-Adenosyl-L-methionine; Pyruvate; L-Glutamate; Glyoxylate; L-Arginine; L-Ornithine; Urea; Putrescine; L-Proline; Agmatine; Sarcosine; p-Coumaroyl-CoA; Creatine; Spermidine; 4-Aminobutanoate; Feruloyl-CoA; 5-Aminopentanoate; N-Carbamoylputrescine; L-Aspartate 4-semialdehyde; Nitric oxide; 4-Aminobutyraldehyde; Guanidinoacetate; Spermine; D-Proline; Creatinine; Homocarnosine; 1,3-Diaminopropane; 4-Guanidinobutanoate; N-Carbamoylsarcosine; 5-Amino-2-oxopentanoic acid; S-Adenosylmethioninamine; Hydroxyproline; L-Glutamate 5-semialdehyde; N-Acetyl-L-glutamate 5-semialdehyde; Nopaline; Phosphocreatine; N-Methylhydantoin; 4-Guanidinobutanal; N-Acetylputrescine; 4-Acetamidobutanoate; 4-Guanidinobutanamide; Phosphoguanidinoacetate; L-Glutamyl 5-phosphate; N2-Succinyl-L-arginine; Norspermidine; N2-Succinyl-L-ornithine; 1-Pyrroline-2-carboxylate; 5-Guanidino-2-oxopentanoate; (S)-1-Pyrroline-5-carboxylate; Octopine; L-1-Pyrroline-3-hydroxy-5-carboxylate; trans-3-Hydroxy-L-proline; N-Succinyl-L-glutamate; N-Succinyl-L-glutamate 5-semialdehyde; N(omega)-Hydroxyarginine; N4-Acetylaminobutanal; L-4-Hydroxyglutamate semialdehyde; L-Arginine phosphate; (4R)-4-Hydroxy-2-oxoglutarate; L-erythro-4-Hydroxyglutamate; Feruloylputrescine; gamma-L-Glutamylputrescine; gamma-Glutamyl-gamma-aminobutyraldehyde; 4-(L-gamma-Glutamylamino)butanoate; Carboxyspermidine; Carboxynorspermidine; p-Coumaroylputrescine; cis-3-Hydroxy-L-proline; N1-(3-Aminopropyl)agmatine; N1-[(S)-3-amino-3-carboxypropyl]agmatine

Modules complete in this genome:
* Proline biosynthesis, glutamate => proline (M00015)

Related pathways:
* Citrate cycle (TCA cycle); Arginine biosynthesis; Alanine, aspartate and glutamate metabolism; Glycine, serine and threonine metabolism; Cysteine and methionine metabolism; Lysine degradation; beta-Alanine metabolism; D-Amino acid metabolism; Glutathione metabolism; Glyoxylate and dicarboxylate metabolism; Butanoate metabolism; Pantothenate and CoA biosynthesis
